Ligand: postna
Organism: Danio rerio

Receptors in cell-cell communication lists:
itgav: listed by ConnectomeDB2025; inferred from the human pair; PMID 12235007, 27905395
itgav+itgb3a: listed by CellChatDB; PERIOSTIN signalling; secreted signaling; PMID 26721738
itgav+itgb3b: listed by CellChatDB; PERIOSTIN signalling; secreted signaling; PMID 26721738
itgav+itgb5: listed by CellChatDB; PERIOSTIN signalling; secreted signaling; PMID 26721738
itgb3b: listed by ConnectomeDB2025; inferred from the human pair; PMID 12235007
itgb5: listed by ConnectomeDB2025; inferred from the human pair; PMID 12235007
stab1: listed by ConnectomeDB2025; inferred from the human pair; PMID 36325910
stab2: listed by ConnectomeDB2025; inferred from the human pair; PMID 36325910